Coenzyme A biosynthesis in Kordia periserrulae

Class: Cofactor biosynthesis. Proteins placed by automatic annotation (unreviewed entries).

Sub-pathway: CoA from (R)-pantothenate
Step 1 of 5: pantothenate kinase (EC 2.7.1.33). Genes: coaX (C8N46_11020, A0A2T6BSX5)
  (R)-pantothenate + ATP = (R)-4'-phosphopantothenate + ADP + H(+) [RHEA:16373]
Step 3 of 5: phosphopantothenoylcysteine decarboxylase (EC 4.1.1.36); phosphopantothenate--cysteine ligase (CTP) (EC 6.3.2.5). Genes: coaBC (C8N46_10842, A0A2T6BUJ1)
  N-[(R)-4-phosphopantothenoyl]-L-cysteine + H(+) = (R)-4'-phosphopantetheine + CO2 [RHEA:16793]
  (R)-4'-phosphopantothenate + L-cysteine + CTP = N-[(R)-4-phosphopantothenoyl]-L-cysteine + CMP + diphosphate + H(+) [RHEA:19397]
Step 4 of 5: pantetheine-phosphate adenylyltransferase (EC 2.7.7.3). Genes: coaD (C8N46_10158, A0A2T6C553)
  (R)-4'-phosphopantetheine + ATP + H(+) = 3'-dephospho-CoA + diphosphate [RHEA:19801]
Step 5 of 5: dephospho-CoA kinase (EC 2.7.1.24). Genes: coaE (C8N46_10833, A0A2T6BUI4)
  3'-dephospho-CoA + ATP = ADP + CoA + H(+) [RHEA:18245]
